# Protein biosynthesis > ribosome biogenesis > large ribosomal subunit (LSU) > LSU processome > 60S ribosomal subunit cytoplasmic maturation > ribosome assembly factor (eIF6)

Organism: Erigeron canadensis
Source: MapMan bin assignment (PLAZA 5.0)

Genes assigned to this bin (2):
- ECA234G1920
- ECA246G3231

Identifier: 17.1.2.2.3.8
Parent bin: Protein biosynthesis > ribosome biogenesis > large ribosomal subunit (LSU) > LSU processome > 60S ribosomal subunit cytoplasmic maturation
